One subsystem of EMBL GEMs Loktanella hongkongensis DSM 17492, a genome-scale metabolic model of Loktanella hongkongensis DSM 17492: 3 reactions and 2 genes.
The model file names no subsystems; reactions are grouped by the subsystem or pathway that their identifiers have in BiGG, VMH, KEGG or MetaCyc, so a group may be only a fragment of its pathway.

1. Acetoin dehydrogenase, EC 1.1.1.303
   Nicotinamide adenine dinucleotide + R Acetoin -> H+ + Nicotinamide adenine dinucleotide - reduced + Diacetyl  (cytosol)
   Genes: WP_017927428.1

2. Acetoin dehydrogenase
   Nicotinamide adenine dinucleotide phosphate + R Acetoin -> H+ + Nicotinamide adenine dinucleotide phosphate - reduced + Diacetyl  (cytosol)
   Genes: WP_017927428.1

3. HCO3 equilibration reaction, EC 4.2.1.1
   CO2 + H2O <-> H+ + Bicarbonate  (cytosol)
   Genes: WP_026147409.1 (can also be spontaneous)

Subsystem: Butanoate metabolism